L-phenylalanine biosynthesis in Arminella tubonensis

Class: Amino-acid biosynthesis. Proteins placed by automatic annotation (unreviewed entries).

Sub-pathway: phenylpyruvate from prephenate
Step 1 of 1: prephenate dehydratase (EC 4.2.1.51). Genes: CPY51_07795 (A0A2W4CWL9)
  prephenate + H(+) = 3-phenylpyruvate + CO2 + H2O [RHEA:21648]
